# Cellular respiration > tricarboxylic acid cycle > succinate dehydrogenase complex > components > iron-sulphur component SDH2

Organism: Lonicera japonica
Source: MapMan bin assignment (PLAZA 5.0)

Genes assigned to this bin (2):
- Lj7A604G59
- Lju41C45G5

Identifier: 2.3.6.1.2
Parent bin: Cellular respiration > tricarboxylic acid cycle > succinate dehydrogenase complex > components
